MapMan bin: Lipid metabolism > lipid degradation > triacylglycerol lipase activities > diacyl-/triacylglycerol lipase activities > lipase (ATGL)
Species: Selaginella moellendorffii
Database: MapMan bin assignment (PLAZA 5.0)
Identifier: 5.7.1.2.4
Parent bin: Lipid metabolism > lipid degradation > triacylglycerol lipase activities > diacyl-/triacylglycerol lipase activities

Genes assigned to this bin (2):
- SMO139G0053
- SMO145G0200
